DUMP biosynthesis in Verrucosispora sioxanthis

Class: Pyrimidine metabolism. Proteins placed by automatic annotation (unreviewed entries).

Sub-pathway: dUMP from dCTP
Step 1 of 1: dCTP deaminase (dUMP-forming) (EC 3.5.4.30). Genes: dcd (ENC19_20280, A0A6M1L9D1)
  dCTP + 2 H2O = dUMP + NH4(+) + diphosphate [RHEA:19205]

Sub-pathway: dUMP from dCTP (dUTP route)
Step 2 of 2: dUTP diphosphatase (EC 3.6.1.23). Genes: dut (ENC19_02900, A0A6M1L6W4)
  dUTP + H2O = dUMP + diphosphate + H(+) [RHEA:10248]
